Organism: Manihot esculenta
Source: MapMan bin assignment (MapMan store resource 540)

Genes assigned to this bin (2):
- LOC110600885 (ATP synthase gamma chain, chloroplastic)
- LOC110603948 (ATP synthase gamma chain, chloroplastic)

MapMan bin: Photosynthesis > photophosphorylation > ATP synthase complex > peripheral CF1 subcomplex > subunit gamma
Identifier: 1.1.9.2.3
Parent bin: Photosynthesis > photophosphorylation > ATP synthase complex > peripheral CF1 subcomplex
